Cell division > DNA replication > preinitiation > helicase loading factor (CDC6)
Physcomitrium patens, MapMan bin assignment (MapMan store resource 542)

Identifier: 13.1.1.4
Parent bin: Cell division > DNA replication > preinitiation

Genes assigned to this bin (1):
- pp3c2_14050v3.1
